# RNA degradation - Actinomadura citrea
KEGG pathway acir03018
Organism: Actinomadura citrea (Prokaryotes > Bacteria > Actinomycetota > Actinomadura)
Projected from a reference pathway through KEGG orthologs, so not all of it need apply to this organism.
Class: Genetic Information Processing > Folding, sorting and degradation

[Genes]
OG979_16285: RNA degradosome polyphosphate kinase [K00937; EC 2.7.4.1]
OG979_06180: polyribonucleotide nucleotidyltransferase [K00962; EC 2.7.7.8]
OG979_18475: CCA tRNA nucleotidyltransferase [K00970; EC 2.7.7.19]
eno (OG979_10920): phosphopyruvate hydratase [K01689; EC 4.2.1.11]
rho (OG979_25200): transcription termination factor Rho [K03628]
recQ (OG979_17000): DNA helicase RecQ [K03654; EC 5.6.2.4]
OG979_26860: RecQ family ATP-dependent DNA helicase [K03654; EC 5.6.2.4]
OG979_29755: RecQ family ATP-dependent DNA helicase [K03654; EC 5.6.2.4]
dnaK (OG979_01150): molecular chaperone DnaK [K04043]
dnaK (OG979_16705): molecular chaperone DnaK [K04043]
groL (OG979_12640): chaperonin GroEL [K04077; EC 5.6.1.7]
groL (OG979_23075): chaperonin GroEL [K04077; EC 5.6.1.7]
OG979_29035: Rne/Rng family ribonuclease [K08300; EC 3.1.26.12]
OG979_06065: ribonuclease J [K12574; EC 3.1.-.-]
rny (OG979_05905): ribonucrease Y [K18682; EC 3.1.-.-]
ppk2 (OG979_14940): polyphosphate kinase 2 [K22468; EC 2.7.4.34]
